Pathway: Quorum sensing - Arthrobacter polaris
KEGG pathway apoa02024
Organism: Arthrobacter polaris (Prokaryotes > Bacteria > Actinomycetota > Arthrobacter)
Derived from the reference map by orthology, which does not show that the pathway is active here.
Only part of this genome's gene assignments is listed here.
Class: Cellular Processes > Cellular community - prokaryotes

[Interactions and regulation (reference wiring, genes placed by orthology)]
- J0916_06195 [luxS] is linked to R-THMF (relation type not given).

[Genes]
- J0916_05100: GTP cyclohydrolase II [K01497; EC 3.5.4.25]
- J0916_08340: glutamate decarboxylase [K01580; EC 4.1.1.15]
- J0916_04490: 3-deoxy-7-phosphoheptulonate synthase class II [K01626; EC 2.5.1.54]
- J0916_16055: 3-deoxy-7-phosphoheptulonate synthase [K01626; EC 2.5.1.54]
- J0916_05135: anthranilate synthase component I [K01657; EC 4.1.3.27]
- J0916_03950: long-chain fatty acid--CoA ligase [K01897; EC 6.2.1.3]
- J0916_04470: long-chain fatty acid--CoA ligase [K01897; EC 6.2.1.3]
- J0916_10270: ABC transporter ATP-binding protein [K02031]
- secA (J0916_10205): preprotein translocase subunit SecA [K03070; EC 7.4.2.8]
- J0916_13245: accessory Sec system translocase SecA2 [K03070; EC 7.4.2.8]
- secE (J0916_12330): preprotein translocase subunit SecE [K03073]
- secG (J0916_06945): preprotein translocase subunit SecG [K03075]
- secY (J0916_12140): preprotein translocase subunit SecY [K03076]
- ffh (J0916_08665): signal recognition particle protein [K03106; EC 3.6.5.4]
- ftsY (J0916_08685): fused signal recognition particle receptor [K03110]
- yidC (J0916_14845): YidC/Oxa1 family membrane protein insertase [K03217]
- J0916_06195: S-ribosylhomocysteine lyase [K07173; EC 4.4.1.21]
- J0916_11255: ABC transporter ATP-binding protein [K10823]
- ribD (J0916_05085): bifunctional diaminohydroxyphosphoribosylaminopyrimidine deaminase/5-amino-6-(5-phosphoribosylamino)uracil reductase RibD [K11752; EC 3.5.4.26, 1.1.1.193]
- J0916_11270: ABC transporter substrate-binding protein [K15580]
- J0916_11265: ABC transporter permease [K15581]
